GMP biosynthesis via salvage pathway in Gilliamella apis

Class: Purine metabolism. Proteins placed by automatic annotation (unreviewed entries).

Sub-pathway: GMP from guanine
Step 1 of 1: hypoxanthine phosphoribosyltransferase (EC 2.4.2.8); xanthine phosphoribosyltransferase (EC 2.4.2.22). Genes: gpt (DKK78_07085, A0A2V4E1V2)
  GMP + diphosphate = guanine + 5-phospho-alpha-D-ribose 1-diphosphate [RHEA:25424]
  IMP + diphosphate = hypoxanthine + 5-phospho-alpha-D-ribose 1-diphosphate [RHEA:17973]
  XMP + diphosphate = xanthine + 5-phospho-alpha-D-ribose 1-diphosphate [RHEA:10800]
